Protein lipoylation via exogenous pathway in Mycoplasmopsis maculosa

Class: Protein modification. Proteins placed by automatic annotation (unreviewed entries).

Sub-pathway: protein N(6)-(lipoyl)lysine from lipoate
Step 1 of 2: lipoate--protein ligase (EC 6.3.1.20). Genes: lplA (NCTC10168_00553, A0A449B4X9)
  L-lysyl-[lipoyl-carrier protein] + (R)-lipoate + ATP = N(6)-[(R)-lipoyl]-L-lysyl-[lipoyl-carrier protein] + AMP + diphosphate + H(+) [RHEA:49288]
